Protein ubiquitination in Colletotrichum orchidophilum

Class: Protein modification. Proteins placed by automatic annotation (unreviewed entries).

Other members. Genes: CORC01_14050 (A0A1G4ANG4), CORC01_13659 (A0A1G4APF9), CORC01_13496 (A0A1G4APX3), CORC01_11671 (A0A1G4AVF3), CORC01_11150 (A0A1G4AWT6), CORC01_10889 (A0A1G4AXE7), CORC01_10615 (A0A1G4AY07), CORC01_09368 (A0A1G4B1V9), CORC01_09082 (A0A1G4B2J5), CORC01_08343 (A0A1G4B4Q3), CORC01_08130 (A0A1G4B5G9), CORC01_07695 (A0A1G4B6X2), CORC01_07345 (A0A1G4B765), CORC01_07207 (A0A1G4B826), CORC01_05439 (A0A1G4BCL9), CORC01_03213 (A0A1G4BJJ4), CORC01_01351 (A0A1G4BPS3), CORC01_00136 (A0A1G4BTI1)
